FMN biosynthesis in Moritella marina ATCC 15381

Class: Cofactor biosynthesis. Proteins placed by automatic annotation (unreviewed entries).

Sub-pathway: FMN from riboflavin (ATP route)
Step 1 of 1: riboflavin kinase (EC 2.7.1.26); FAD synthase (EC 2.7.7.2). Genes: ribF (FR932_15310, A0A5J6WRU7)
  riboflavin + ATP = FMN + ADP + H(+) [RHEA:14357]
  FMN + ATP + H(+) = FAD + diphosphate [RHEA:17237]
